# DNA damage response > DNA repair polymerase activities > DNA polymerase kappa (POLK)

Organism: Digitaria exilis
Source: MapMan bin assignment (PLAZA 5.0)

Genes assigned to this bin (1):
- DexiUA01G0026510

Identifier: 14.2.3
Parent bin: DNA damage response > DNA repair polymerase activities
